A KEGG organism pathway
Organism: Pempheris klunzingeri (Eukaryotes > Animals > Fishes > other Teleostei)
The steps and any description are KEGG's general ones. This genome's genes are matched to them by orthology.
Only part of this genome's gene assignments is listed here.

Genes
- sptlc3 (139211188): serine palmitoyltransferase [K00654; EC 2.3.1.50]
- 139212328: serine palmitoyltransferase [K00654; EC 2.3.1.50]
- sptlc2b (139217464): serine palmitoyltransferase [K00654; EC 2.3.1.50]
- sptlc1 (139218765): serine palmitoyltransferase [K00654; EC 2.3.1.50]
- 139225151: serine palmitoyltransferase [K00654; EC 2.3.1.50]
- ugcg (139219154): ceramide glucosyltransferase [K00720; EC 2.4.1.80]
- gba1 (139205031): glucosylceramidase [K01201; EC 3.2.1.45]
- furinb (139201768): furin [K01349; EC 3.4.21.75]
- furina (139224938): furin [K01349; EC 3.4.21.75]
- padi2 (139207995): protein-arginine deiminase [K01481; EC 3.5.3.15]
- hal (139201779): histidine ammonia-lyase [K01745; EC 4.3.1.3]
- ppp2r1bb (139199864): serine/threonine-protein phosphatase 2A regulatory subunit A [K03456]
- ppp2r2aa (139203452): serine/threonine-protein phosphatase 2A regulatory subunit B [K04354]
- 139206955: serine/threonine-protein phosphatase 2A regulatory subunit B [K04354]
- ppp2r2ba (139206959): serine/threonine-protein phosphatase 2A regulatory subunit B [K04354]
- 139210776: serine/threonine-protein phosphatase 2A regulatory subunit B [K04354]
- ppp2r2ab (139218809): serine/threonine-protein phosphatase 2A regulatory subunit B [K04354]
- ppp2r2ca (139225696): serine/threonine-protein phosphatase 2A regulatory subunit B [K04354]
- 139203560: serine/threonine-protein phosphatase 2A catalytic subunit [K04382; EC 3.1.3.16]
- 139206865: serine/threonine-protein phosphatase 2A catalytic subunit [K04382; EC 3.1.3.16]
- ppp2cab (139212627): serine/threonine-protein phosphatase 2A catalytic subunit [K04382; EC 3.1.3.16]
- 139211161: caspase 14 [K04401; EC 3.4.22.-]
- kdsr (139214620): 3-dehydrosphinganine reductase [K04708; EC 1.1.1.102]
- tgm5l (139207563): transglutaminase 5 [K05622; EC 2.3.2.13]
- 139209240: transglutaminase 5 [K05622; EC 2.3.2.13]
- tgm8 (139222548): transglutaminase 5 [K05622; EC 2.3.2.13]
- 139199768: claudin-1-like [K06087]
- 139202582: claudin-19 [K06087]
- cldn34a (139203103): claudin-34 [K06087]
- cldn12 (139205565): claudin-12 [K06087]
- 139208145: claudin-10-like [K06087]
- 139208148: claudin-10-like [K06087]
- cldn19 (139211616): claudin-19 [K06087]
- cldn23l (139212314): claudin-23 [K06087]
- 139212894: claudin-4-like [K06087]
- 139212897: claudin-4-like [K06087]
- 139213138: claudin-15-like [K06087]
- 139213215: claudin-7-B-like [K06087]
- 139213394: claudin-4-like [K06087]
- cldn15la (139213922): claudin 15-like a [K06087]
- cldn1 (139214451): claudin-1 [K06087]
- cldn18 (139214770): claudin-18 [K06087]
- 139218224: claudin-20-like [K06087]
- 139223532: putative claudin-25 [K06087]
- cldn10a (139223656): claudin-10a [K06087]
- 139225619: claudin-9-like [K06087]
- 139202811: occludin [K06088]
- col4a1 (139208118): collagen alpha-1(IV) chain [K06237]
- col4a5 (139222751): collagen alpha-5(IV) chain [K06237]
- lama5 (139209334): laminin, alpha 3/5 [K06240]
- 139213780: laminin, alpha 3/5 [K06240]
- lamb3 (139209777): laminin, beta 3 [K06244]
- lamc2 (139214504): laminin, gamma 2 [K06246]
- itgb4 (139219656): integrin beta 4 [K06525]
- col17a1b (139211078): collagen type XVII alpha [K07603]
- 139222723: collagen type XVII alpha [K07603]
- 139218955: keratin, type I cytoskeletal 18-like [K07604]
- krt94 (139222403): keratin 94 [K07604]
- krt15 (139223016): keratin, type I cytoskeletal 15 isoform X1 [K07604]
- 139216279: prostasin [K08664; EC 3.4.21.-]
- st14a (139199720): suppressor of tumorigenicity protein 14 [K08670; EC 3.4.21.109]
- st14 (139204686): suppressor of tumorigenicity protein 14 [K08670; EC 3.4.21.109]
- 139210213: suppressor of tumorigenicity protein 14 [K08670; EC 3.4.21.109]
- ephx2 (139223755): soluble epoxide hydrolase / lipid-phosphate phosphatase [K08726; EC 3.3.2.10, 3.1.3.76]
- slc27a1a (139216389): solute carrier family 27 (fatty acid transporter), member 1/4 [K08745; EC 6.2.1.-]
- slc27a4 (139218928): solute carrier family 27 (fatty acid transporter), member 1/4 [K08745; EC 6.2.1.-]
- 139223163: solute carrier family 27 (fatty acid transporter), member 1/4 [K08745; EC 6.2.1.-]
- 139216402: junction plakoglobin [K10056]
- jupa (139224874): junction plakoglobin [K10056]
- elovl8b (139202389): elongation of very long chain fatty acids protein 4 [K10249; EC 2.3.1.199]
- elovl4a (139205693): elongation of very long chain fatty acids protein 4 [K10249; EC 2.3.1.199]
- elovl8a (139214166): elongation of very long chain fatty acids protein 4 [K10249; EC 2.3.1.199]
- 139217496: elongation of very long chain fatty acids protein 4 [K10249; EC 2.3.1.199]
- 139202740: desmoplakin [K10381]
- dspa (139213745): desmoplakin [K10381]
- evpla (139198672): envoplakin [K10383]
- evplb (139216917): envoplakin [K10383]
- ppl (139216467): periplakin [K10386]
- 139204886: plectin [K10388]
- pleca (139215136): plectin [K10388]
- ppp2r3b (139208282): serine/threonine-protein phosphatase 2A regulatory subunit B'' [K11583]
- ppp2r3c (139211775): serine/threonine-protein phosphatase 2A regulatory subunit B'' [K11583]
- ppp2r3a (139211869): serine/threonine-protein phosphatase 2A regulatory subunit B'' [K11583]
- ppp2r5d (139210798): serine/threonine-protein phosphatase 2A regulatory subunit B' [K11584]
- ppp2r5ca (139211598): serine/threonine-protein phosphatase 2A regulatory subunit B' [K11584]
- ppp2r5eb (139212493): serine/threonine-protein phosphatase 2A regulatory subunit B' [K11584]
- ppp2r5a (139217531): serine/threonine-protein phosphatase 2A regulatory subunit B' [K11584]
- ppp2r5cb (139217550): serine/threonine-protein phosphatase 2A regulatory subunit B' [K11584]
- ppp2r5b (139222640): serine/threonine-protein phosphatase 2A regulatory subunit B' [K11584]
- pkp2 (139221823): plakophilin 2 [K12642]
- abhd5a (139204940): abhydrolase domain-containing protein 5 [K13699; EC 2.3.1.51]
- 139215424: abhydrolase domain-containing protein 5 [K13699; EC 2.3.1.51]
- gba2 (139222500): non-lysosomal glucosylceramidase [K17108; EC 3.2.1.45]
- 139215404: protein S100-A10 [K17274]
- 139218324: hydroperoxy icosatetraenoate dehydratase/isomerase [K18684; EC 4.2.1.152, 5.4.4.7]
- s100a11 (139215966): protein S100-A11/13 [K23765]
- s100v1 (139205415): S100 calcium binding protein V1 [K23767]
- 139205527: protein S100-A16 [K23768]
- s100u (139215974): protein S100-A16 [K23768]
- cers3b (139201431): very-long-chain ceramide synthase / ultra-long-chain ceramide synthase [K24622; EC 2.3.1.297, 2.3.1.298]
- cers3a (139221058): very-long-chain ceramide synthase / ultra-long-chain ceramide synthase [K24622; EC 2.3.1.297, 2.3.1.298]
- kazna (139209296): kazrin [K28344]
- kaznb (139218646): kazrin [K28344]
- 139199544: plakophilin 3 [K28841]
- pkp3a (139200964): plakophilin 3 [K28841]

Name of this pathway: Cornified envelope formation - Pempheris klunzingeri
KEGG pathway pklu04382
Class: Organismal Systems > Development and regeneration
